Type IV secretion system in Christiangramia forsetii KT0803

Genome GCF_000060345.1 (Bacteroidota); 2 of 18 orthologous groups present.

- VirB4, Type IV secretion system ATPase VirB4 (COG3451): GFO_RS06365 (WP_011709252.1, 804 aa)
- VirD4, Type IV secretion/DNA transfer system ATPase VirD4/TraG/TraD (COG3505): GFO_RS06320 (WP_011709243.1, 527 aa)
Not found in this genome: VirB1 (COG6031), VirB2 (COG3838), VirB3 (COG3702), VirB5 (COG6032), VirB6 (COG3704), VirB7 (COG6033), VirB8 (COG3736), VirB9 (COG3504), VirB10 (COG2948), VirB11 (COG0630), VirD2 (COG3843), VirJ (COG3946), TraF (COG4959), TrbD (COG5268), TrbF (COG3701), TrbL (COG3846)
